Enterococcus sp. DIV1069

Carbohydrate-active enzymes of this genome, by CAZy family (locus or protein name [GenBank protein]).
Taxonomy ID: 2774923
Lineage: cellular organisms; Bacteria; Bacillati; Bacillota; Bacilli; Lactobacillales; Enterococcaceae; Enterococcus; unclassified Enterococcus
Glycoside Hydrolases (GH) in 51 proteins; GlycosylTransferases (GT) in 25 proteins; Polysaccharide Lyases (PL) in 3 proteins; Carbohydrate Esterases (CE) in 5 proteins; Auxiliary Activitys (AA) in 2 proteins; Carbohydrate-Binding Modules (CBM) in 11 proteins

GH1
  IGL20_000244 [XUC28954.1]
  IGL20_000225 [XUC28935.1]
  IGL20_000224 [XUC28934.1]
  IGL20_002216 [XUC30898.1]
  IGL20_001475 [XUC30159.1]
  IGL20_000898 [XUC29603.1]
  IGL20_001129 [XUC29817.1]
GH2
  IGL20_002317 [XUC30999.1]
GH3
  IGL20_001124 [XUC29812.1]
GH4
  IGL20_001357 [XUC30041.1]
GH13
  IGL20_001296 [XUC29980.1]
  IGL20_001471 [XUC30155.1]
  IGL20_001297 [XUC29981.1]
GH18
  IGL20_002463 [XUC31142.1]
  IGL20_000260 [XUC28970.1]
GH18+GH20
  IGL20_000097 [XUC28835.1]
GH23
  IGL20_000838 [XUC29544.1]
  IGL20_001396 [XUC30080.1]
GH25
  IGL20_001865 [XUC30548.1]
GH25+CBM50+CBM50
  IGL20_002402 [XUC31082.1]
GH31
  IGL20_000443 [XUC29152.1]
GH31+CBM32
  IGL20_001679 [XUC30363.1]
GH32
  IGL20_001472 [XUC30156.1]
GH35
  IGL20_001662 [XUC30346.1]
GH38
  IGL20_001570 [XUC30254.1]
GH63
  IGL20_000061 [XUC28799.1]
GH65
  IGL20_002718 [XUC31392.1]
  IGL20_000818 [XUC29524.1]
GH73
  IGL20_001996 [XUC30679.1]
  IGL20_001678 [XUC30362.1]
  IGL20_000179 [XUC28917.1]
  IGL20_002034 [XUC30717.1]
GH73+CBM50
  IGL20_001456 [XUC30140.1]
GH73+CBM50+CBM50
  IGL20_002243 [XUC30925.1]
GH73+CBM50+CBM50+CBM50+CBM50+CBM50+CBM50
  IGL20_000679 [XUC29385.1]
GH88
  IGL20_001924 [XUC30607.1]
  IGL20_001949 [XUC30632.1]
GH92
  IGL20_001906 [XUC30589.1]
GH94
  IGL20_001125 [XUC29813.1]
GH101
  IGL20_001657 [XUC30341.1]
GH105
  IGL20_000319 [XUC29029.1]
GH125
  IGL20_001571 [XUC30255.1]
GH126
  IGL20_000746 [XUC29452.1]
GH136
  IGL20_001918 [XUC30601.1]
GH154
  IGL20_001925 [XUC30608.1]
GH170
  IGL20_000704 [XUC29410.1]
  IGL20_001410 [XUC30094.1]
  IGL20_002103 [XUC30786.1]
GHnc
  IGL20_000376 [XUC29085.1]
GT2
  IGL20_001879 [XUC30562.1]
  IGL20_002508 [XUC31182.1]
  IGL20_001862 [XUC30545.1]
  IGL20_002153 [XUC30836.1]
  IGL20_000749 [XUC29455.1]
  IGL20_001867 [XUC30550.1]
  IGL20_001886 [XUC30569.1]
  IGL20_001872 [XUC30555.1]
  IGL20_001884 [XUC30567.1]
GT2+GT2
  IGL20_002152 [XUC30835.1]
  IGL20_001871 [XUC30554.1]
GT4
  IGL20_002489 [XUC31168.1]
  IGL20_002488 [XUC31167.1]
GT8
  IGL20_001668 [XUC30352.1]
  IGL20_001667 [XUC30351.1]
GT26
  IGL20_001062 [XUC29750.1]
GT28
  IGL20_000873 [XUC29578.1]
GT51
  IGL20_000565 [XUC29272.1]
  IGL20_001038 [XUC29726.1]
  IGL20_001601 [XUC30285.1]
GT119
  IGL20_002162 [XUC30845.1]
  IGL20_002123 [XUC30806.1]
  IGL20_001246 [XUC29933.1]
  IGL20_001247 [XUC29934.1]
GTnc
  IGL20_001885 [XUC30568.1]
PL12
  IGL20_001945 [XUC30628.1]
  IGL20_000511 (fragment) [XUC29218.1]
CE4
  IGL20_001711 [XUC30395.1]
  IGL20_000481 [XUC29188.1]
CE7
  IGL20_001122 (fragment) [XUC29810.1]
CE9
  IGL20_002618 [XUC31292.1]
  IGL20_001263 [XUC29949.1]
AA10
  IGL20_000261 [XUC28971.1]
  IGL20_002788 [XUC31462.1]
CBM32+PL8
  IGL20_002607 (fragment) [XUC31281.1]
CBM34+GH13
  IGL20_001295 [XUC29979.1]
CBM50
  IGL20_001421 [XUC30105.1]
  IGL20_000332 [XUC29042.1]
  IGL20_002147 [XUC30830.1]
CBM50+CBM50+CBM50+CBM50
  IGL20_001955 [XUC30638.1]